1577792.3 (emmamglass/ProbioticsAndWomensHealth): Amino sugar and nucleotide sugar metabolism
Organism: Terrisporobacter othiniensis
14 reactions and 22 genes.
The model file names no subsystems; reactions are grouped by the subsystem or pathway that their identifiers have in BiGG, VMH, KEGG or MetaCyc, so a group may be only a fragment of its pathway.
Identifiers like blau:DQQ01_00070 are KEGG genes, often of other species, which seem to stand in for this genome's matching genes.

reaction | equation | compartment | EC | gene rule | PMID
rxn01506_c: N-Acetyl-D-glucosamine 6-phosphate 2-epimerase | N-Acetyl-D-glucosamine 6-phosphate <-> N-Acetylmannosamine 6-phosphate | cytosol | 5.1.3.9 | blau:DQQ01_00070 | -
rxn15746_c: Protein-N(pai)-phosphohistidine:sugar N(pai)-phosphotransferase | N-Acetylmuramate + Protein N-pros-phosphohistidine <-> 2-acetamido-3-O-[(1R)-1-carboxylatoethyl]-2-deoxy-6-O-phosphonato-beta-D-glucopyranose + Protein histidine | cytosol | 2.7.1.69 | cdc:CD196_2357 or cbi:CLJ_B0325 | -
rxn01484_c: N-Acetyl-D-glucosamine-6-phosphate amidohydrolase | H2O + N-Acetyl-D-glucosamine 6-phosphate <-> Acetate + D-Glucosamine phosphate | cytosol | 3.5.1.25 | cia:BEN51_01890 or ctae:BGI42_03445 or vhl:BME96_13510 or tto:Thethe_02000 | -
rxn32450_c: Phosphoglucosamine Mutase | D-Glucosamine phosphate <-> D-Glucosamine1-phosphate | cytosol | 5.4.2.10 | cdf:CD630_01190 | -
rxn30020_c: Glucosamine-1-Phosphate N-Acetyltransferase | D-Glucosamine1-phosphate + Acetyl-CoA -> CoA + H+ + N-Acetyl-D-glucosamine1-phosphate | cytosol | 2.3.1.157 | cdf:CD630_35150 or ccb:Clocel_3808 | -
rxn30068_c: Udp-N-Acetylglucosamine Diphosphorylase | N-Acetyl-D-glucosamine1-phosphate + UTP <-> UDP-N-acetylglucosamine + PPi | cytosol | 2.7.7.23 | cdf:CD630_35150 or ccb:Clocel_3808 | -
rxn00297_c: UDP-N-acetyl-D-glucosamine 2-epimerase | UDP-N-acetylglucosamine <-> UDP-N-acetyl-D-mannosamine | cytosol | 5.1.3.14 | cchv:BTM20_03050 | -
rxn00461_c: Phosphoenolpyruvate:Udp-N-Acetyl-D-Glucosamine 1-Carboxyvinyl-Transferase | UDP-N-acetylglucosamine + Phosphoenolpyruvate -> UDP-N-acetylglucosamine enolpyruvate + Phosphate | cytosol | 2.5.1.7 | roc:HF520_12485 or roc:HF520_10060 | -
rxn02285_c: UDP-N-acetylmuramate:NADP+ oxidoreductase | NADP + UDP-MurNAc <-> NADPH + H+ + UDP-N-acetylglucosamine enolpyruvate | cytosol | 1.1.1.158, 1.3.1.98 | roc:HF520_14490 | -
rxn02284_c: UDP-N-acetylmuramate:NADP+ oxidoreductase | UDP-MurNAc + NAD <-> NADH + H+ + UDP-N-acetylglucosamine enolpyruvate | cytosol | 1.1.1.158, 1.3.1.98 | roc:HF520_14490 | -
rxn16543_c: Udp-N-Acetylglucosamine Hydro-Lyase (Inverting; Udp-2-Acetamido-2,6-Dideoxy-Beta-L-Arabino-Hexos-4-Ulose-Forming) | UDP-N-acetylglucosamine -> UDP-2-acetamido-2,6-dideoxy-beta-L-arabino-4-hexulose + H2O | cytosol | 4.2.1.115 | pyg:AWM70_14020 | -
rxn15061_c: D-Glucosamine-6-Phosphate Aminohydrolase (Ketol Isomerizing) | H2O + D-Glucosamine phosphate <-> NH3 + 6-O-phosphonato-beta-D-fructofuranose | cytosol | 3.5.99.6 | cbk:CLL_A0717 | -
rxn15005_c: chitobiose N-acetylglucosaminohydrolase | Chitobiose + H2O <-> 2 N-Acetyl-beta-D-glucosamine | cytosol | 3.2.1.52 | roc:HF520_07670 or mrub:DEO27_011505 or roc:HF520_01525 or aaxa:NCTC10138_00181 or abra:BN85314460 | -
rxn15267_c: N-Acetylneuraminate pyruvate-lyase (N-acetyl-D-mannosamine-forming) | 5-acetamido-3,5-dideoxy-D-glycero-beta-D-galacto-non-2-ulopyranosonate <-> N-Acetyl-D-mannosamine + Pyruvate | cytosol | 4.1.3.3 | cbut:ATN24_16080 | -